# Cellular respiration > tricarboxylic acid cycle > succinate dehydrogenase complex > components > flavoprotein component SDH1

Organism: Carica papaya
Source: MapMan bin assignment (PLAZA 5.0)

Genes assigned to this bin (1):
- Cpa.g.sc6.105

Identifier: 2.3.6.1.1
Parent bin: Cellular respiration > tricarboxylic acid cycle > succinate dehydrogenase complex > components
